LOC105176182 targets
Sesamum indicum, PlantRegMap

Product: G-box-binding factor 1
Method: promoter scan with the factor's binding motif, no further support

Genes with the motif in their promoter (923):
LOC105169748 LOC105177952 LOC105164901 LOC105159893 LOC105160350 LOC105171133 LOC105162979 LOC105175472 LOC105175489 LOC105171066 LOC105179168 LOC105159435 LOC105158082 LOC105173873 LOC105160036 LOC105165897 LOC105174833 LOC105169135 LOC105175857 LOC105174209 LOC105167811 LOC105162761 LOC105179896 LOC105163527 LOC105167562
LOC105164793 LOC105170595 LOC105176734 LOC105163445 LOC105178352 LOC105174769 LOC105168855 LOC105160638 LOC105172288 LOC105172573 LOC105179819 LOC105160093 LOC105174106 LOC105176057 LOC105167491 LOC105159813 LOC105173560 LOC105170777 LOC105179131 LOC105162833 LOC105159088 LOC105156488 LOC105166968 LOC105162224 LOC105174765
LOC105160771 LOC105160941 LOC105163931 LOC105177373 LOC105158658 LOC105173107 LOC105169649 LOC105180045 LOC105173121 LOC105166722 LOC105168301 LOC105158028 LOC105172330 LOC105161288 LOC105162436 LOC105165276 LOC105165968 LOC105173222 LOC105166962 LOC105179824 LOC105165927 LOC105155978 LOC105172792 LOC105164634 LOC105172926
LOC105160621 LOC105157458 TRNAP-AGG LOC105179362 LOC105161673 LOC105157643 LOC105161112 LOC105167003 LOC105172904 LOC105173789 LOC105160794 LOC105179805 LOC105167785 LOC105169921 LOC105177926 LOC105178350 LOC105160922 LOC105173786 LOC105156044 LOC105157156 LOC105163360 LOC105172961 LOC105173709 LOC105178339 LOC105164167
LOC105172954 LOC105160786 LOC105156884 LOC105155789 LOC105174747 LOC105155999 LOC105161868 LOC105168821 LOC105158358 LOC105178309 LOC105172560 LOC105176620 LOC105156878 LOC105173514 LOC105160309 LOC105157863 LOC105176718 LOC105167857 LOC105165831 LOC105170451 LOC105178158 LOC105174660 LOC105176552 LOC105161008 LOC105161726
LOC105167849 LOC105179678 LOC105171399 LOC105166729 LOC105172827 LOC105164996 TRNAV-UAC LOC105158927 LOC105173991 LOC105158656 LOC105177867 LOC105160376 LOC105166233 LOC105162039 LOC105170552 LOC105174100 LOC105165092 LOC105170316 LOC105166244 LOC105170037 LOC105164202 LOC105168478 LOC105168728 LOC105172974 LOC105175555
LOC105177054 LOC105165117 LOC105158450 TRNAV-CAC LOC105166764 LOC105156004 LOC105169753 LOC105166734 LOC105160853 LOC105156607 LOC105178182 LOC105169671 LOC105170264 LOC105179716 LOC105160791 LOC105175859 LOC105157697 LOC105173941 LOC105175435 LOC105160297 LOC105178615 LOC105168671 LOC105176969 LOC105158047 LOC105176322
LOC105173766 LOC105165756 LOC105169120 LOC105164564 LOC105156055 LOC105166481 LOC105157602 LOC105169154 LOC105163806 LOC105178861 LOC105166738 LOC105171298 LOC105164207 LOC105161755 LOC105178703 LOC105174728 LOC105174586 LOC105172346 LOC105169794 LOC105156343 LOC105163035 LOC105175912 LOC105157205 LOC105179348 LOC105164766
LOC105173360 LOC105162806 LOC105161648 LOC105161860 LOC105165610 LOC105161950 LOC105162949 LOC105166179 LOC105159684 LOC105163177 LOC105177092 LOC105172425 LOC105167997 LOC105170420 LOC105174681 LOC105155708 LOC105174847 LOC105168787 LOC105173767 LOC105166041 LOC105156837 LOC105155712 LOC105162208 LOC105165487 LOC105179183
LOC105179415 LOC105158692 LOC105171506 LOC105169049 LOC105159689 LOC105158523 LOC105157628 LOC105172678 LOC105175931 LOC105162153 LOC105177029 LOC105159242 LOC105162181 LOC105174531 LOC105160549 LOC105161882 LOC105158318 LOC105163137 LOC105172323 LOC105156327 LOC105171546 LOC105174346 LOC105157824 LOC105173131 LOC105163334
LOC105175151 LOC105175011 LOC105162090 LOC105160107 LOC105169384 LOC105166101 LOC105164536 LOC105159782 LOC105177738 LOC105167221 LOC105169596 LOC105167046 LOC105157440 LOC105176842 LOC105173847 LOC105173759 LOC105163061 LOC105178119 LOC105169338 LOC105172555 LOC105179612 LOC105165955 LOC105172903 LOC105172481 LOC105165228
LOC105161771 LOC105174320 LOC105159582 LOC105175013 LOC105158922 LOC105174823 LOC105157423 LOC105159799 LOC105167384 LOC105164476 LOC105158425 LOC105175458 LOC105175645 LOC105165528 LOC105170528 LOC105156965 LOC105162960 LOC105175955 LOC105168614 LOC105161005 LOC105167711 LOC105171768 LOC105164370 LOC105170449 LOC105159995
LOC105159552 LOC105175897 LOC105157986 LOC105172955 LOC105163186 LOC105155826 LOC105158636 LOC105175543 LOC105167886 LOC105155426 LOC105165314 LOC105177330 LOC105168870 LOC105172325 LOC105159190 LOC105159660 LOC105171656 LOC105177912 LOC105168425 LOC105158580 LOC105166976 LOC105163292 LOC105157101 LOC105170205 LOC105166413
LOC105163274 LOC105171199 LOC105178857 LOC105156769 LOC105174415 LOC105162095 LOC105172645 LOC105178513 LOC105171779 LOC105163532 LOC105178036 LOC105177124 LOC105167225 LOC105177456 LOC105155967 LOC105170883 LOC105172642 LOC105174942 LOC105180358 LOC105166113 LOC105169823 LOC105179116 LOC105169772 LOC105162673 LOC105164759
LOC105175388 LOC105176851 LOC105157627 LOC105166590 LOC105170296 LOC105157158 LOC105180198 LOC105169721 LOC105166079 LOC105158549 LOC105173052 LOC105179835 LOC105165036 LOC105170684 LOC105160445 LOC105172116 LOC105164804 LOC105166758 LOC105166375 LOC105172154 LOC105173579 LOC105156840 LOC105172765 LOC105159199 LOC105160900
LOC105169814 LOC105159801 LOC105156691 LOC105169644 LOC105156342 LOC105155604 LOC105174142 LOC105174139 LOC105160385 LOC105157592 LOC105170015 LOC105172575 LOC105155570 LOC105179258 LOC105170995 LOC105158196 LOC105171171 LOC105172392 LOC105163323 LOC105157890 LOC105172746 LOC105174150 LOC105165608 LOC105164956 LOC105167077
LOC105164942 LOC105170665 LOC105160081 LOC105162120 LOC105164527 LOC105178535 LOC105179328 LOC105175716 LOC105158910 LOC105179568 LOC105167874 LOC105169702 LOC105175640 LOC105177856 LOC105156847 LOC105172604 LOC105158630 LOC105171258 LOC105156328 LOC105164666 LOC105164401 LOC105160082 LOC105173478 LOC105175854 LOC105162026
LOC105166310 LOC105157737 LOC105164453 LOC105156921 LOC105161883 LOC105156115 LOC105164502 LOC105167713 LOC105159424 LOC105171669 LOC105172917 LOC105168160 LOC105172513 LOC105174749 LOC105156536 TRNAW-CCA LOC105169815 LOC105164139 LOC105179230 LOC105171630 LOC105178432 LOC105179775 LOC105166509 LOC105175521 LOC105157719
LOC105165066 LOC105158546 LOC105178147 LOC105177690 LOC105169769 LOC105175152 LOC105159356 LOC105168116 LOC105157123 LOC105158382 LOC105160795 LOC105156800 LOC105175529 LOC105169104 LOC105172520 LOC105167612 LOC105168662 LOC105167139 LOC105163314 LOC105175845 LOC105179434 LOC105158825 LOC105175926 LOC105171070 LOC105160783
LOC105177438 LOC105176389 LOC105179356 LOC105162882 LOC105177782 LOC105172424 LOC105157032 LOC105163209 LOC105170415 LOC105174707 LOC105173034 LOC105168397 LOC105179056 LOC105161084 LOC105167415 LOC105169002 LOC105168054 LOC105179176 LOC105175564 LOC105161965 LOC105167652 LOC105179112 LOC105180243 LOC105178189 LOC105175189
LOC105174881 LOC105172572 LOC105156282 LOC105168860 LOC105173322 LOC105160480 LOC105171276 LOC105174309 LOC105179849 LOC105166395 LOC105179927 LOC105156461 LOC105170772 LOC105162864 LOC105168316 LOC105158074 LOC105163740 LOC105176414 LOC105159311 LOC105158458 LOC105165578 LOC105160663 LOC105174812 LOC105158875 LOC105164575
LOC105164101 LOC105171094 LOC105156473 LOC105166602 LOC105161387 LOC105163364 LOC105176307 LOC105165976 LOC105155697 LOC105177713 LOC105157071 LOC105168102 LOC105166979 LOC105156574 LOC105177368 LOC105174839 LOC105160974 LOC105165370 LOC105173122 LOC105156604 LOC105165804 LOC105167876 LOC105170594 LOC105164148 LOC105164531
LOC105172458 LOC105171100 LOC105155804 LOC105155183 LOC105171501 LOC105166153 LOC105170668 LOC105174075 LOC105179412 LOC105163236 LOC105162388 LOC105164383 LOC105169902 LOC105156835 LOC105178312 LOC105179114 LOC105160312 LOC105174240 LOC105170876 LOC105155348 LOC105170961 LOC105175562 LOC105156852 LOC105162584 LOC105172071
LOC105162317 LOC105176845 TRNAG-GCC LOC105176189 LOC105160024 LOC105169707 LOC105165245 LOC105165319 LOC105167506 LOC105162050 LOC105162344 LOC105162815 LOC105178750 LOC105159429 LOC105179950 LOC105170693 LOC105174454 LOC105170758 LOC105172403 LOC105155334 LOC105160725 LOC105169430 LOC105173386 LOC105169064 LOC105164190
LOC105167048 LOC105174227 LOC105179790 LOC105172448 LOC105155611 LOC105177355 LOC105174795 LOC105159439 TRNAA-UGC LOC105157814 LOC105156718 LOC105158749 LOC105168415 LOC105166430 LOC105172322 LOC105173039 LOC105164013 LOC105169826 LOC105157694 LOC105161901 LOC105178793 LOC105177577 LOC105155609 LOC105160640 LOC105165049
LOC105165723 LOC105165942 LOC105179840 LOC105174752 LOC105170918 LOC105161958 LOC105179307 LOC105171389 LOC105171946 LOC105164512 LOC105174974 LOC105160357 LOC105162909 LOC105160395 LOC105166490 LOC105156273 LOC105162615 LOC105164247 LOC105164582 LOC105166494 LOC105162049 LOC105178633 LOC105172467 LOC105161523 LOC105162753
LOC105177003 LOC105173179 LOC105179470 LOC105156140 LOC105158657 LOC105175726 LOC105178031 LOC105161334 LOC105168431 LOC105169314 LOC105163363 LOC105177800 LOC105178582 LOC105174448 LOC105179061 LOC105156400 LOC105168723 LOC105178466 LOC105162557 LOC105158506 LOC105163663 LOC105155997 LOC105157816 LOC105164714 LOC105167147
LOC105159494 LOC105172541 LOC105178768 LOC105158748 LOC105156305 LOC105161065 LOC105157267 LOC105159241 LOC105168010 LOC105156713 LOC105169076 LOC105179909 LOC105163649 LOC105177437 LOC105177337 LOC105176069 LOC105166485 LOC105166360 LOC105178088 LOC105157736 LOC105161295 LOC105156910 LOC105158434 LOC105167234 LOC105177316
LOC105170803 LOC105158085 LOC105170282 LOC105177129 LOC105176534 LOC105179696 LOC105164488 LOC105166403 LOC105161667 LOC105178148 LOC105160404 LOC105167674 LOC105176104 LOC105169350 LOC105161116 LOC105173785 LOC105176101 LOC105157751 LOC105172636 LOC105179169 LOC105173582 LOC105158877 LOC105157541 LOC105162974 LOC105170701
LOC105180150 LOC105167816 LOC105179171 LOC105159012 LOC105159432 LOC105157317 LOC105161144 LOC105172492 LOC105173892 LOC105162200 LOC105172080 LOC105167794 LOC105167013 LOC105176246 LOC105174052 LOC105160539 LOC105156720 LOC105163062 LOC105174401 LOC105159211 LOC105163798 LOC105160043 LOC105165191 LOC105177568 LOC105163623
LOC105158306 LOC105167011 LOC105163240 LOC105174502 LOC105175032 LOC105177942 LOC105160512 LOC105175707 LOC105169243 LOC105178599 LOC105177683 LOC105166254 LOC105158071 TRNAT-CGU LOC105169526 LOC105177907 LOC105170801 LOC105170468 LOC105179454 LOC105166374 LOC105171188 LOC105157164 LOC105162794 LOC105159551 LOC105171257
LOC105158987 LOC105177841 LOC105157099 LOC105162306 LOC105170043 LOC105174571 LOC105177879 LOC105174977 LOC105169205 LOC105163697 LOC105172687 LOC105174756 LOC105167677 LOC105176482 LOC105170650 LOC105175014 LOC105175000 LOC105178307 LOC105166867 LOC105155996 LOC105175434 LOC105174815 LOC105175447 LOC105155931 LOC105178047
LOC105163506 LOC105178116 LOC105164572 LOC105176211 LOC105163612 LOC105157730 LOC105174851 LOC105177659 LOC105180013 LOC105173776 LOC105171993 LOC105173597 LOC105163161 LOC105166323 LOC105179512 LOC105162635 LOC105178404 LOC105178525 LOC105168304 LOC105159866 LOC105163376 LOC105158046 TRNAV-AAC LOC105179980 LOC105167630
LOC105158536 LOC105174873 LOC105174053 LOC105172929 LOC105178959 LOC105160949 LOC105177209 LOC105178550 LOC105162538 LOC105167635 LOC105166741 LOC105178446 LOC105172306 LOC105159688 LOC105175552 LOC105156989 LOC105177481 LOC105172999 LOC105155976 LOC105178557 LOC105177794 LOC105167831 LOC105167093 LOC105165265 LOC105168898
LOC105167477 LOC105175221 LOC105169787 LOC105177623 LOC105158880 LOC105179518 LOC105170829 LOC105170384 LOC105170280 LOC105172785 LOC105173528 LOC105172385 LOC105170477 LOC105176519 LOC105177133 LOC105162513 LOC105160430 LOC105167026 LOC105167872 LOC105170689 LOC105169630 LOC105162008 LOC105177314 LOC105179098 LOC105166396
LOC105156292 LOC105169128 LOC105175885 LOC105165368 LOC105174966 LOC105158815 LOC105160403 LOC105161110 LOC105178881 LOC105169885 LOC105177122 LOC105160338 LOC105168695 LOC105179934 LOC105156316 LOC105179164 LOC105175694 LOC105168180 LOC105171092 LOC105178238 LOC105173161 LOC105174456 LOC105165074 LOC105178289 LOC105156057
LOC105164596 TRNAN-GUU LOC105172324 LOC105174372 LOC105179861 LOC105170834 LOC105160860 LOC105170413 LOC105159864 LOC105164708 LOC105180097 LOC105161928 LOC105158281 LOC105163685 LOC105168099 LOC105174099 LOC105162856 LOC105166329 LOC105169182 LOC105160092 LOC105166736 LOC105175448 LOC105175059
